Pathway: Cyanoamino acid metabolism - Lachnoclostridium phytofermentans
KEGG pathway cpy00460
Organism: Lachnoclostridium phytofermentans (Prokaryotes > Bacteria > Clostridia > Lachnoclostridium)
Derived from the reference map by orthology, which does not show that the pathway is active here.
Class: Metabolism > Metabolism of other amino acids

## Reactions
  L-Aspartate => L-Asparagine. ATP + L-Aspartate + Ammonia <=> AMP + Diphosphate + L-Asparagine (R00483, EC 6.3.1.1). Catalysed by aspartate--ammonia ligase: Cphy_3449.
  L-Asparagine => L-Aspartate. L-Asparagine + H2O <=> L-Aspartate + Ammonia (R00485, EC 3.5.1.1). Catalysed by L-asparaginase: Cphy_3413.
  Dhurrin => (S)-4-Hydroxymandelonitrile. Dhurrin + H2O <=> (S)-4-Hydroxymandelonitrile + beta-D-Glucose (R10035, EC 3.2.1.21). Catalysed by beta-glucosidase: Cphy_0220, Cphy_0662, Cphy_0699, Cphy_1596, Cphy_3009, Cphy_3329; beta-glucosidase: Cphy_1937.
  Glycine <=> L-Serine. 5,10-Methylenetetrahydrofolate + Glycine + H2O <=> Tetrahydrofolate + L-Serine (R00945, EC 2.1.2.1). Catalysed by glycine hydroxymethyltransferase: Cphy_3274.
  Prunasin => Mandelonitrile. Prunasin + H2O <=> Mandelonitrile + D-Glucose (R02558, EC 3.2.1.21). Catalysed by beta-glucosidase: Cphy_0220, Cphy_0662, Cphy_0699, Cphy_1596, Cphy_3009, Cphy_3329; beta-glucosidase: Cphy_1937.
  Amygdalin => Prunasin. Prunasin + D-Glucose <=> Amygdalin + H2O (R02985, EC 3.2.1.21). Catalysed by beta-glucosidase: Cphy_0220, Cphy_0662, Cphy_0699, Cphy_1596, Cphy_3009, Cphy_3329; beta-glucosidase: Cphy_1937.
  Lotaustralin => (2R)-2-Hydroxy-2-methylbutanenitrile. Lotaustralin + H2O <=> (2R)-2-Hydroxy-2-methylbutanenitrile + beta-D-Glucose (R10039, EC 3.2.1.21). Catalysed by beta-glucosidase: Cphy_0220, Cphy_0662, Cphy_0699, Cphy_1596, Cphy_3009, Cphy_3329; beta-glucosidase: Cphy_1937.
  Linamarin => Acetone cyanohydrin. Linamarin + H2O <=> Acetone cyanohydrin + beta-D-Glucose (R10040, EC 3.2.1.21). Catalysed by beta-glucosidase: Cphy_0220, Cphy_0662, Cphy_0699, Cphy_1596, Cphy_3009, Cphy_3329; beta-glucosidase: Cphy_1937.
